One subsystem of 2213046.3 (emmamglass/ProbioticsAndWomensHealth), a genome-scale metabolic model of Robertkochia solimangrovi: 3 reactions and 4 genes.
The model file names no subsystems; reactions are grouped by the subsystem or pathway that their identifiers have in BiGG, VMH, KEGG or MetaCyc, so a group may be only a fragment of its pathway.
Identifiers like psyn:E9099_09430 are KEGG genes, often of other species, which seem to stand in for this genome's matching genes.

reaction | equation | compartment | EC | gene rule | PMID
Glutamate Racemase | L-Glutamate ⇌ D-Glutamate | cytosol | 5.1.1.3 | psyn:E9099_09430 | -
UDP-N-acetylmuramoyl-L-alanine:D-glutamate ligase(ADP-forming) | UDP-N-acetylmuramoyl-L-alanine + ATP + D-Glutamate → UDP-N-acetylmuramoyl-L-alanyl-D-glutamate + ADP + Phosphate + H+ | cytosol | 6.3.2.9 | gaa:HX109_09645 | -
UDP-N-acetylmuramate:L-alanine ligase (ADP-forming) | ATP + L-Alanine + UDP-MurNAc → UDP-N-acetylmuramoyl-L-alanine + ADP + Phosphate + H+ | cytosol | 6.3.2.8 | sul:SYO3AOP1_1214 or gaa:HX109_09660 | -

Genes: psyn:E9099_09430, sul:SYO3AOP1_1214, gaa:HX109_09660, gaa:HX109_09645

Subsystem: D-Glutamine and D-glutamate metabolism